Hexose metabolism in Croceibacterium atlanticum

Class: Carbohydrate metabolism. Proteins placed by automatic annotation (unreviewed entries).

Member: aldose 1-epimerase (EC 5.1.3.3). Genes: mro (WYH_02193, A0A0F7KVP6)
  alpha-D-glucose = beta-D-glucose [RHEA:10264]
